Chloroalkane and chloroalkene degradation - Spirillospora sp. NBC_01491
KEGG pathway spiq00625
Organism: Spirillospora sp. NBC_01491 (Prokaryotes > Bacteria > Actinomycetota > Spirillospora)
The steps and any description are KEGG's general ones. This genome's genes are matched to them by orthology.
Class: Metabolism > Xenobiotics biodegradation and metabolism

Reactions:
- Formaldehyde => Formate. Formaldehyde + NAD+ + H2O <=> Formate + NADH + H+ (R00604, EC 1.2.1.46). Catalysed by glutathione-independent formaldehyde dehydrogenase: OHA34_32870.
- 1,2-Dichloroethane => 2-Chloroethanol. 1,2-Dichloroethane + H2O <=> 2-Chloroethanol + Hydrochloric acid (R05284, EC 3.8.1.5). Catalysed by haloalkane dehalogenase: OHA34_04330.
- Chloroacetaldehyde => Chloroacetic acid. Chloroacetaldehyde + NAD+ + H2O <=> Chloroacetic acid + NADH + H+ (R05286, EC 1.2.1.3). Catalysed by aldehyde dehydrogenase (NAD+): OHA34_10210, OHA34_15280, OHA34_27930, OHA34_32815.
- Chloroacetic acid => Glycolate. Chloroacetic acid + H2O <=> Glycolate + Hydrochloric acid (R05287, EC 3.8.1.3). Catalysed by haloacetate dehalogenase: OHA34_03400.
- trans-1,3-Dichloropropene => trans-3-Chloro-2-propene-1-ol. trans-1,3-Dichloropropene + H2O <=> trans-3-Chloro-2-propene-1-ol + Hydrochloric acid (R05367, EC 3.8.1.5). Catalysed by haloalkane dehalogenase: OHA34_04330.
- trans-3-Chloro-2-propene-1-ol => trans-3-Chloroallyl aldehyde. trans-3-Chloro-2-propene-1-ol + NAD+ <=> trans-3-Chloroallyl aldehyde + NADH + H+ (R05233, EC 1.1.1.1). Catalysed by S-(hydroxymethyl)glutathione dehydrogenase / alcohol dehydrogenase: OHA34_31810, OHA34_33515, OHA34_33690; alcohol dehydrogenase, propanol-preferring: OHA34_27830, OHA34_34110.
- trans-3-Chloroallyl aldehyde => trans-3-Chloroacrylic acid. trans-3-Chloroallyl aldehyde + H2O <=> trans-3-Chloroacrylic acid + 2 H+ (R05237, EC 1.2.1.3). Catalysed by aldehyde dehydrogenase (NAD+): OHA34_10210, OHA34_15280, OHA34_27930, OHA34_32815.
- cis-1,3-Dichloropropene => cis-3-Chloro-2-propene-1-ol. cis-1,3-Dichloropropene + H2O <=> cis-3-Chloro-2-propene-1-ol + Hydrochloric acid (R05368, EC 3.8.1.5). Catalysed by haloalkane dehalogenase: OHA34_04330.
- cis-3-Chloro-2-propene-1-ol => cis-3-Chloroallyl aldehyde. cis-3-Chloro-2-propene-1-ol + NAD+ <=> cis-3-Chloroallyl aldehyde + NADH + H+ (R05234, EC 1.1.1.1). Catalysed by S-(hydroxymethyl)glutathione dehydrogenase / alcohol dehydrogenase: OHA34_31810, OHA34_33515, OHA34_33690; alcohol dehydrogenase, propanol-preferring: OHA34_27830, OHA34_34110.
- cis-3-Chloroallyl aldehyde => cis-3-Chloroacrylic acid. cis-3-Chloroallyl aldehyde + H2O <=> cis-3-Chloroacrylic acid + 2 H+ (R05238, EC 1.2.1.3). Catalysed by aldehyde dehydrogenase (NAD+): OHA34_10210, OHA34_15280, OHA34_27930, OHA34_32815.
